gene13118-v1.0-hybrid targets (part 1 of 2)
Fragaria vesca, PlantRegMap

Method: promoter motif matches that lie in conserved elements or pass the FunTFBS conservation filter

Targets with a functional binding site (FunTFBS) (300):
gene17413-v1.0-hybrid, gene16237-v1.0-hybrid, gene08663-v1.0-hybrid, gene22316-v1.0-hybrid, gene04260-v1.0-hybrid, gene24807-v1.0-hybrid, gene04197-v1.0-hybrid, gene14300-v1.0-hybrid, gene02093-v1.0-hybrid, gene09277-v1.0-hybrid, gene09151-v1.0-hybrid, gene02497-v1.0-hybrid, gene02485-v1.0-hybrid, gene25633-v1.0-hybrid, gene05261-v1.0-hybrid, gene04946-v1.0-hybrid, gene22862-v1.0-hybrid, gene28948-v1.0-hybrid, gene10882-v1.0-hybrid, gene13254-v1.0-hybrid, gene01561-v1.0-hybrid, gene29392-v1.0-hybrid, gene00809-v1.0-hybrid, gene15381-v1.0-hybrid, gene21282-v1.0-hybrid,
gene23748-v1.0-hybrid, gene11420-v1.0-hybrid, gene29450-v1.0-hybrid, gene15034-v1.0-hybrid, gene11913-v1.0-hybrid, gene00692-v1.0-hybrid, gene08473-v1.0-hybrid, gene14652-v1.0-hybrid, gene30221-v1.0-hybrid, gene05285-v1.0-hybrid, gene34176-v1.0-hybrid, gene30522-v1.0-hybrid, gene18610-v1.0-hybrid, gene28181-v1.0-hybrid, gene08474-v1.0-hybrid, gene00372-v1.0-hybrid, gene28428-v1.0-hybrid, gene09848-v1.0-hybrid, gene09494-v1.0-hybrid, gene01400-v1.0-hybrid, gene01569-v1.0-hybrid, gene12043-v1.0-hybrid, gene16789-v1.0-hybrid, gene35140-v1.0-hybrid, gene02498-v1.0-hybrid,
gene25547-v1.0-hybrid, gene30401-v1.0-hybrid, gene09710-v1.0-hybrid, gene09056-v1.0-hybrid, gene30039-v1.0-hybrid, gene20609-v1.0-hybrid, gene12586-v1.0-hybrid, gene21521-v1.0-hybrid, gene09578-v1.0-hybrid, gene06890-v1.0-hybrid, gene16320-v1.0-hybrid, gene19226-v1.0-hybrid, gene06143-v1.0-hybrid, gene01383-v1.0-hybrid, gene20913-v1.0-hybrid, gene25819-v1.0-hybrid, gene16582-v1.0-hybrid, gene09384-v1.0-hybrid, gene23592-v1.0-hybrid, gene27462-v1.0-hybrid, gene09857-v1.0-hybrid, gene14244-v1.0-hybrid, gene05959-v1.0-hybrid, gene00735-v1.0-hybrid, gene05163-v1.0-hybrid,
gene15497-v1.0-hybrid, gene14546-v1.0-hybrid, gene28351-v1.0-hybrid, gene32118-v1.0-hybrid, gene10327-v1.0-hybrid, gene02704-v1.0-hybrid, gene22618-v1.0-hybrid, gene24323-v1.0-hybrid, gene03878-v1.0-hybrid, gene21265-v1.0-hybrid, gene20914-v1.0-hybrid, gene21564-v1.0-hybrid, gene25507-v1.0-hybrid, gene08077-v1.0-hybrid, gene09366-v1.0-hybrid, gene08879-v1.0-hybrid, gene31204-v1.0-hybrid, gene24620-v1.0-hybrid, gene27780-v1.0-hybrid, gene08786-v1.0-hybrid, gene03898-v1.0-hybrid, gene09858-v1.0-hybrid, gene29451-v1.0-hybrid, gene25931-v1.0-hybrid, gene09572-v1.0-hybrid,
gene03700-v1.0-hybrid, gene33942-v1.0-hybrid, gene14673-v1.0-hybrid, gene10380-v1.0-hybrid, gene05481-v1.0-hybrid, gene01328-v1.0-hybrid, gene23288-v1.0-hybrid, gene19721-v1.0-hybrid, gene05786-v1.0-hybrid, gene06570-v1.0-hybrid, gene25883-v1.0-hybrid, gene11301-v1.0-hybrid, gene28746-v1.0-hybrid, gene17700-v1.0-hybrid, gene26991-v1.0-hybrid, gene17277-v1.0-hybrid, gene29068-v1.0-hybrid, gene22617-v1.0-hybrid, gene24490-v1.0-hybrid, gene09641-v1.0-hybrid, gene27781-v1.0-hybrid, gene08568-v1.0-hybrid, gene20018-v1.0-hybrid, gene03815-v1.0-hybrid, gene16040-v1.0-hybrid,
gene00732-v1.0-hybrid, gene31446-v1.0-hybrid, gene29977-v1.0-hybrid, gene26055-v1.0-hybrid, gene05785-v1.0-hybrid, gene09020-v1.0-hybrid, gene17366-v1.0-hybrid, gene18326-v1.0-hybrid, gene28229-v1.0-hybrid, gene26604-v1.0-hybrid, gene26224-v1.0-hybrid, gene24794-v1.0-hybrid, gene25905-v1.0-hybrid, gene22968-v1.0-hybrid, gene12536-v1.0-hybrid, gene13256-v1.0-hybrid, gene34744-v1.0-hybrid, gene00185-v1.0-hybrid, gene17424-v1.0-hybrid, gene23655-v1.0-hybrid, gene06552-v1.0-hybrid, gene27854-v1.0-hybrid, gene13826-v1.0-hybrid, gene20462-v1.0-hybrid, gene12049-v1.0-hybrid,
gene22467-v1.0-hybrid, gene28217-v1.0-hybrid, gene06313-v1.0-hybrid, gene11021-v1.0-hybrid, gene15909-v1.0-hybrid, gene30456-v1.0-hybrid, gene24076-v1.0-hybrid, gene23927-v1.0-hybrid, gene11282-v1.0-hybrid, gene03616-v1.0-hybrid, gene02684-v1.0-hybrid, gene03913-v1.0-hybrid, gene08374-v1.0-hybrid, gene08838-v1.0-hybrid, gene34335-v1.0-hybrid, gene11697-v1.0-hybrid, gene08195-v1.0-hybrid, gene28216-v1.0-hybrid, gene10979-v1.0-hybrid, gene02048-v1.0-hybrid, gene23871-v1.0-hybrid, gene28494-v1.0-hybrid, gene29608-v1.0-hybrid, gene08599-v1.0-hybrid, gene14873-v1.0-hybrid,
gene13454-v1.0-hybrid, gene02558-v1.0-hybrid, gene07900-v1.0-hybrid, gene09563-v1.0-hybrid, gene31794-v1.0-hybrid, gene18626-v1.0-hybrid, gene08600-v1.0-hybrid, gene07068-v1.0-hybrid, gene02543-v1.0-hybrid, gene01974-v1.0-hybrid, gene26714-v1.0-hybrid, gene21506-v1.0-hybrid, gene03666-v1.0-hybrid, gene14212-v1.0-hybrid, gene22679-v1.0-hybrid, gene09882-v1.0-hybrid, gene21280-v1.0-hybrid, gene09102-v1.0-hybrid, gene15458-v1.0-hybrid, gene06063-v1.0-hybrid, gene31880-v1.0-hybrid, gene29231-v1.0-hybrid, gene17278-v1.0-hybrid, gene18083-v1.0-hybrid, gene06359-v1.0-hybrid,
gene06142-v1.0-hybrid, gene35189-v1.0-hybrid, gene14806-v1.0-hybrid, gene17561-v1.0-hybrid, gene25907-v1.0-hybrid, gene10617-v1.0-hybrid, gene30803-v1.0-hybrid, gene29558-v1.0-hybrid, gene12050-v1.0-hybrid, gene18850-v1.0-hybrid, gene28427-v1.0-hybrid, gene02710-v1.0-hybrid, gene11520-v1.0-hybrid, gene01715-v1.0-hybrid, gene11215-v1.0-hybrid, gene17938-v1.0-hybrid, gene29725-v1.0-hybrid, gene31485-v1.0-hybrid, gene06553-v1.0-hybrid, gene30082-v1.0-hybrid, gene03914-v1.0-hybrid, gene03668-v1.0-hybrid, gene07426-v1.0-hybrid, gene17836-v1.0-hybrid, gene16288-v1.0-hybrid,
gene10379-v1.0-hybrid, gene28870-v1.0-hybrid, gene20240-v1.0-hybrid, gene26862-v1.0-hybrid, gene15269-v1.0-hybrid, gene18087-v1.0-hybrid, gene00806-v1.0-hybrid, gene08375-v1.0-hybrid, gene30427-v1.0-hybrid, gene01326-v1.0-hybrid, gene13037-v1.0-hybrid, gene25920-v1.0-hybrid, gene21155-v1.0-hybrid, gene20505-v1.0-hybrid, gene09015-v1.0-hybrid, gene13388-v1.0-hybrid, gene01896-v1.0-hybrid, gene13960-v1.0-hybrid, gene14646-v1.0-hybrid, gene19254-v1.0-hybrid, gene02470-v1.0-hybrid, gene29195-v1.0-hybrid, gene34637-v1.0-hybrid, gene24176-v1.0-hybrid, gene26325-v1.0-hybrid,
gene13349-v1.0-hybrid, gene03292-v1.0-hybrid, gene15021-v1.0-hybrid, gene13225-v1.0-hybrid, gene31856-v1.0-hybrid, gene05191-v1.0-hybrid, gene03806-v1.0-hybrid, gene11482-v1.0-hybrid, gene22744-v1.0-hybrid, gene19376-v1.0-hybrid, gene02172-v1.0-hybrid, gene24808-v1.0-hybrid, gene28997-v1.0-hybrid, gene20259-v1.0-hybrid, gene24418-v1.0-hybrid, gene10668-v1.0-hybrid, gene01769-v1.0-hybrid, gene23042-v1.0-hybrid, gene18413-v1.0-hybrid, gene18325-v1.0-hybrid, gene32350-v1.0-hybrid, gene12989-v1.0-hybrid, gene16572-v1.0-hybrid, gene21541-v1.0-hybrid, gene04947-v1.0-hybrid,
gene28949-v1.0-hybrid, gene13632-v1.0-hybrid, gene20592-v1.0-hybrid, gene21430-v1.0-hybrid, gene02173-v1.0-hybrid, gene34159-v1.0-hybrid, gene27402-v1.0-hybrid, gene28778-v1.0-hybrid, gene03888-v1.0-hybrid, gene10243-v1.0-hybrid, gene11108-v1.0-hybrid, gene28471-v1.0-hybrid, gene11483-v1.0-hybrid, gene21025-v1.0-hybrid, gene17041-v1.0-hybrid, gene26054-v1.0-hybrid, gene20990-v1.0-hybrid, gene21663-v1.0-hybrid, gene26359-v1.0-hybrid, gene20600-v1.0-hybrid, gene10533-v1.0-hybrid, gene15908-v1.0-hybrid, gene04472-v1.0-hybrid, gene16990-v1.0-hybrid, gene17078-v1.0-hybrid

Targets with a motif in a conserved element (1356):
gene24056-v1.0-hybrid, gene18049-v1.0-hybrid, gene29771-v1.0-hybrid, gene04871-v1.0-hybrid, gene32089-v1.0-hybrid, gene22903-v1.0-hybrid, gene02447-v1.0-hybrid, gene08485-v1.0-hybrid, gene32599-v1.0-hybrid, gene24032-v1.0-hybrid, gene24994-v1.0-hybrid, gene29693-v1.0-hybrid, gene02038-v1.0-hybrid, gene27269-v1.0-hybrid, gene26061-v1.0-hybrid, gene24931-v1.0-hybrid, gene32457-v1.0-hybrid, gene06504-v1.0-hybrid, gene00876-v1.0-hybrid, gene25027-v1.0-hybrid, gene16137-v1.0-hybrid, gene17018-v1.0-hybrid, gene29045-v1.0-hybrid, gene10962-v1.0-hybrid, gene02258-v1.0-hybrid,
gene03845-v1.0-hybrid, gene29256-v1.0-hybrid, gene20850-v1.0-hybrid, gene19865-v1.0-hybrid, gene17086-v1.0-hybrid, gene31270-v1.0-hybrid, gene27725-v1.0-hybrid, gene11375-v1.0-hybrid, gene08502-v1.0-hybrid, gene14691-v1.0-hybrid, gene27820-v1.0-hybrid, gene05664-v1.0-hybrid, gene29684-v1.0-hybrid, gene31150-v1.0-hybrid, gene08188-v1.0-hybrid, gene29701-v1.0-hybrid, gene06418-v1.0-hybrid, gene29671-v1.0-hybrid, gene11389-v1.0-hybrid, gene18380-v1.0-hybrid, gene13948-v1.0-hybrid, gene29283-v1.0-hybrid, gene12181-v1.0-hybrid, gene11864-v1.0-hybrid, gene31845-v1.0-hybrid,
gene13762-v1.0-hybrid, gene11266-v1.0-hybrid, gene12076-v1.0-hybrid, gene07912-v1.0-hybrid, gene05300-v1.0-hybrid, gene01953-v1.0-hybrid, gene11092-v1.0-hybrid, gene31643-v1.0-hybrid, gene26891-v1.0-hybrid, gene11422-v1.0-hybrid, gene04323-v1.0-hybrid, gene00623-v1.0-hybrid, gene26245-v1.0-hybrid, gene10630-v1.0-hybrid, gene08695-v1.0-hybrid, gene09651-v1.0-hybrid, gene19164-v1.0-hybrid, gene10855-v1.0-hybrid, gene21705-v1.0-hybrid, gene06643-v1.0-hybrid, gene23680-v1.0-hybrid, gene16314-v1.0-hybrid, gene04271-v1.0-hybrid, gene23498-v1.0-hybrid, gene18188-v1.0-hybrid,
gene31611-v1.0-hybrid, gene10939-v1.0-hybrid, gene03973-v1.0-hybrid, gene16273-v1.0-hybrid, gene32547-v1.0-hybrid, gene23087-v1.0-hybrid, gene29092-v1.0-hybrid, gene25305-v1.0-hybrid, gene32332-v1.0-hybrid, gene30179-v1.0-hybrid, gene00540-v1.0-hybrid, gene02537-v1.0-hybrid, gene01667-v1.0-hybrid, gene19905-v1.0-hybrid, gene29738-v1.0-hybrid, gene19729-v1.0-hybrid, gene08322-v1.0-hybrid, gene20965-v1.0-hybrid, gene17677-v1.0-hybrid, gene29658-v1.0-hybrid, gene21750-v1.0-hybrid, gene30665-v1.0-hybrid, gene13953-v1.0-hybrid, gene10606-v1.0-hybrid, gene27809-v1.0-hybrid,
gene20628-v1.0-hybrid, gene25596-v1.0-hybrid, gene26279-v1.0-hybrid, gene06772-v1.0-hybrid, gene26763-v1.0-hybrid, gene31938-v1.0-hybrid, gene03779-v1.0-hybrid, gene09326-v1.0-hybrid, gene09726-v1.0-hybrid, gene19157-v1.0-hybrid, gene15490-v1.0-hybrid, gene13815-v1.0-hybrid, gene31679-v1.0-hybrid, gene16244-v1.0-hybrid, gene10508-v1.0-hybrid, gene08519-v1.0-hybrid, gene14930-v1.0-hybrid, gene13911-v1.0-hybrid, gene06719-v1.0-hybrid, gene02046-v1.0-hybrid, gene25969-v1.0-hybrid, gene11505-v1.0-hybrid, gene01361-v1.0-hybrid, gene20921-v1.0-hybrid, gene19885-v1.0-hybrid,
gene01282-v1.0-hybrid, gene07560-v1.0-hybrid, gene25442-v1.0-hybrid, gene25272-v1.0-hybrid, gene34140-v1.0-hybrid, gene17764-v1.0-hybrid, gene32474-v1.0-hybrid, gene28104-v1.0-hybrid, gene18324-v1.0-hybrid, gene01612-v1.0-hybrid, gene32081-v1.0-hybrid, gene03647-v1.0-hybrid, gene31931-v1.0-hybrid, gene25108-v1.0-hybrid, gene30315-v1.0-hybrid, gene14825-v1.0-hybrid, gene23903-v1.0-hybrid, gene00117-v1.0-hybrid, gene30367-v1.0-hybrid, gene30730-v1.0-hybrid, gene23920-v1.0-hybrid, gene03874-v1.0-hybrid, gene24096-v1.0-hybrid, gene32658-v1.0-hybrid, gene02449-v1.0-hybrid,
gene30305-v1.0-hybrid, gene32651-v1.0-hybrid, gene18144-v1.0-hybrid, gene14929-v1.0-hybrid, gene24174-v1.0-hybrid, gene11095-v1.0-hybrid, gene05923-v1.0-hybrid, gene29460-v1.0-hybrid, gene06775-v1.0-hybrid, gene03729-v1.0-hybrid, gene24561-v1.0-hybrid, gene11942-v1.0-hybrid, gene25152-v1.0-hybrid, gene11300-v1.0-hybrid, gene10890-v1.0-hybrid, gene15544-v1.0-hybrid, gene07968-v1.0-hybrid, gene24408-v1.0-hybrid, gene22451-v1.0-hybrid, gene18979-v1.0-hybrid, gene25656-v1.0-hybrid, gene21893-v1.0-hybrid, gene06771-v1.0-hybrid, gene28330-v1.0-hybrid, gene26124-v1.0-hybrid,
gene30070-v1.0-hybrid, gene16811-v1.0-hybrid, gene23550-v1.0-hybrid, gene27871-v1.0-hybrid, gene09922-v1.0-hybrid, gene03690-v1.0-hybrid, gene26935-v1.0-hybrid, gene17888-v1.0-hybrid, gene30261-v1.0-hybrid, gene03708-v1.0-hybrid, gene30727-v1.0-hybrid, gene26842-v1.0-hybrid, gene00703-v1.0-hybrid, gene03445-v1.0-hybrid, gene02228-v1.0-hybrid, gene09508-v1.0-hybrid, gene27194-v1.0-hybrid, gene08449-v1.0-hybrid, gene00800-v1.0-hybrid, gene08917-v1.0-hybrid, gene24035-v1.0-hybrid, gene32602-v1.0-hybrid, gene19927-v1.0-hybrid, gene30201-v1.0-hybrid, gene24894-v1.0-hybrid,
gene30273-v1.0-hybrid, gene21292-v1.0-hybrid, gene15198-v1.0-hybrid, gene23980-v1.0-hybrid, gene23197-v1.0-hybrid, gene24272-v1.0-hybrid, gene03698-v1.0-hybrid, gene18343-v1.0-hybrid, gene02149-v1.0-hybrid, gene28221-v1.0-hybrid, gene31987-v1.0-hybrid, gene03778-v1.0-hybrid, gene21247-v1.0-hybrid, gene32409-v1.0-hybrid, gene33878-v1.0-hybrid, gene28603-v1.0-hybrid, gene08741-v1.0-hybrid, gene20534-v1.0-hybrid, gene03626-v1.0-hybrid, gene24631-v1.0-hybrid, gene09076-v1.0-hybrid, gene29135-v1.0-hybrid, gene29391-v1.0-hybrid, gene27183-v1.0-hybrid, gene08991-v1.0-hybrid,
gene16157-v1.0-hybrid, gene18778-v1.0-hybrid, gene05926-v1.0-hybrid, gene06032-v1.0-hybrid, gene32199-v1.0-hybrid, gene08391-v1.0-hybrid, gene08629-v1.0-hybrid, gene20730-v1.0-hybrid, gene22036-v1.0-hybrid, gene15167-v1.0-hybrid, gene11777-v1.0-hybrid, gene08415-v1.0-hybrid, gene16526-v1.0-hybrid, gene32190-v1.0-hybrid, gene12731-v1.0-hybrid, gene33912-v1.0-hybrid, gene00881-v1.0-hybrid, gene11400-v1.0-hybrid, gene08293-v1.0-hybrid, gene19590-v1.0-hybrid, gene30370-v1.0-hybrid, gene25742-v1.0-hybrid, gene16194-v1.0-hybrid, gene08371-v1.0-hybrid, gene20269-v1.0-hybrid,
gene23352-v1.0-hybrid, gene15051-v1.0-hybrid, gene22119-v1.0-hybrid, gene16566-v1.0-hybrid, gene20251-v1.0-hybrid, gene15764-v1.0-hybrid, gene19447-v1.0-hybrid, gene16058-v1.0-hybrid, gene15526-v1.0-hybrid, gene17506-v1.0-hybrid, gene02387-v1.0-hybrid, gene15222-v1.0-hybrid, gene29739-v1.0-hybrid, gene20659-v1.0-hybrid, gene25729-v1.0-hybrid, gene20058-v1.0-hybrid, gene06320-v1.0-hybrid, gene14401-v1.0-hybrid, gene18251-v1.0-hybrid, gene18381-v1.0-hybrid, gene16497-v1.0-hybrid, gene22500-v1.0-hybrid, gene34564-v1.0-hybrid, gene19811-v1.0-hybrid, gene14668-v1.0-hybrid,
gene10854-v1.0-hybrid, gene03969-v1.0-hybrid, gene15537-v1.0-hybrid, gene12931-v1.0-hybrid, gene02206-v1.0-hybrid, gene08632-v1.0-hybrid, gene23645-v1.0-hybrid, gene27599-v1.0-hybrid, gene07931-v1.0-hybrid, gene01761-v1.0-hybrid, gene02575-v1.0-hybrid, gene18648-v1.0-hybrid, gene18726-v1.0-hybrid, gene28268-v1.0-hybrid, gene18107-v1.0-hybrid, gene12457-v1.0-hybrid, gene29218-v1.0-hybrid, gene14964-v1.0-hybrid, gene17995-v1.0-hybrid, gene29383-v1.0-hybrid, gene15131-v1.0-hybrid, gene31491-v1.0-hybrid, gene28662-v1.0-hybrid, gene03187-v1.0-hybrid, gene13777-v1.0-hybrid,
gene15074-v1.0-hybrid, gene26909-v1.0-hybrid, gene34972-v1.0-hybrid, gene17177-v1.0-hybrid, gene21354-v1.0-hybrid, gene05076-v1.0-hybrid, gene19563-v1.0-hybrid, gene19204-v1.0-hybrid, gene19396-v1.0-hybrid, gene11858-v1.0-hybrid, gene07419-v1.0-hybrid, gene15536-v1.0-hybrid, gene27907-v1.0-hybrid, gene19634-v1.0-hybrid, gene07939-v1.0-hybrid, gene28735-v1.0-hybrid, gene13174-v1.0-hybrid, gene12447-v1.0-hybrid, gene30459-v1.0-hybrid, gene15949-v1.0-hybrid, gene11976-v1.0-hybrid, gene09397-v1.0-hybrid, gene10679-v1.0-hybrid, gene01281-v1.0-hybrid, gene08266-v1.0-hybrid,
gene17711-v1.0-hybrid, gene18714-v1.0-hybrid, gene25595-v1.0-hybrid, gene16525-v1.0-hybrid, gene29439-v1.0-hybrid, gene07982-v1.0-hybrid, gene15485-v1.0-hybrid, gene28656-v1.0-hybrid, gene21444-v1.0-hybrid, gene25797-v1.0-hybrid, gene14240-v1.0-hybrid, gene05537-v1.0-hybrid, gene15309-v1.0-hybrid, gene23549-v1.0-hybrid, gene25733-v1.0-hybrid, gene32527-v1.0-hybrid, gene20918-v1.0-hybrid, gene26149-v1.0-hybrid, gene27886-v1.0-hybrid, gene21169-v1.0-hybrid, gene28343-v1.0-hybrid, gene05978-v1.0-hybrid, gene13925-v1.0-hybrid, gene15205-v1.0-hybrid, gene08430-v1.0-hybrid,
gene14915-v1.0-hybrid, gene14424-v1.0-hybrid, gene14195-v1.0-hybrid, gene28581-v1.0-hybrid, gene05104-v1.0-hybrid, gene13275-v1.0-hybrid, gene30229-v1.0-hybrid, gene10601-v1.0-hybrid, gene21590-v1.0-hybrid, gene02647-v1.0-hybrid, gene02212-v1.0-hybrid, gene16913-v1.0-hybrid, gene07415-v1.0-hybrid, gene02728-v1.0-hybrid, gene22660-v1.0-hybrid, gene15221-v1.0-hybrid, gene13611-v1.0-hybrid, gene13104-v1.0-hybrid, gene28701-v1.0-hybrid, gene10827-v1.0-hybrid, gene13022-v1.0-hybrid, gene19583-v1.0-hybrid, gene09478-v1.0-hybrid, gene10269-v1.0-hybrid, gene23712-v1.0-hybrid,
gene26955-v1.0-hybrid, gene21741-v1.0-hybrid, gene31690-v1.0-hybrid, gene26241-v1.0-hybrid, gene03276-v1.0-hybrid, gene05400-v1.0-hybrid, gene28315-v1.0-hybrid, gene28151-v1.0-hybrid, gene06348-v1.0-hybrid, gene33888-v1.0-hybrid, gene03427-v1.0-hybrid, gene05279-v1.0-hybrid, gene00883-v1.0-hybrid, gene15334-v1.0-hybrid, gene00598-v1.0-hybrid, gene04364-v1.0-hybrid, gene16092-v1.0-hybrid, gene24619-v1.0-hybrid, gene14888-v1.0-hybrid, gene28472-v1.0-hybrid, gene09174-v1.0-hybrid, gene31579-v1.0-hybrid, gene02302-v1.0-hybrid, gene31428-v1.0-hybrid, gene11761-v1.0-hybrid,
gene29868-v1.0-hybrid, gene05598-v1.0-hybrid, gene31115-v1.0-hybrid, gene12044-v1.0-hybrid, gene15410-v1.0-hybrid, gene10252-v1.0-hybrid, gene25985-v1.0-hybrid, gene13791-v1.0-hybrid, gene19588-v1.0-hybrid, gene30860-v1.0-hybrid, gene16504-v1.0-hybrid, gene13486-v1.0-hybrid, gene20651-v1.0-hybrid, gene08452-v1.0-hybrid, gene05549-v1.0-hybrid, gene25705-v1.0-hybrid, gene01626-v1.0-hybrid, gene29251-v1.0-hybrid, gene19580-v1.0-hybrid, gene01355-v1.0-hybrid, gene02662-v1.0-hybrid, gene27473-v1.0-hybrid, gene30893-v1.0-hybrid, gene06434-v1.0-hybrid, gene30526-v1.0-hybrid,
gene23256-v1.0-hybrid, gene20804-v1.0-hybrid, gene00818-v1.0-hybrid, gene11531-v1.0-hybrid, gene16968-v1.0-hybrid, gene20793-v1.0-hybrid, gene11256-v1.0-hybrid, gene34788-v1.0-hybrid, gene25796-v1.0-hybrid, gene18463-v1.0-hybrid, gene16505-v1.0-hybrid, gene30502-v1.0-hybrid, gene03029-v1.0-hybrid, gene10138-v1.0-hybrid, gene26135-v1.0-hybrid, gene15288-v1.0-hybrid, gene19122-v1.0-hybrid, gene30928-v1.0-hybrid, gene01203-v1.0-hybrid, gene23720-v1.0-hybrid, gene03639-v1.0-hybrid, gene05153-v1.0-hybrid, gene29333-v1.0-hybrid, gene00817-v1.0-hybrid, gene02142-v1.0-hybrid,
gene26733-v1.0-hybrid, gene15990-v1.0-hybrid, gene26130-v1.0-hybrid, gene15409-v1.0-hybrid, gene09528-v1.0-hybrid, gene03915-v1.0-hybrid, gene07978-v1.0-hybrid, gene14770-v1.0-hybrid, gene27561-v1.0-hybrid, gene26808-v1.0-hybrid, gene18443-v1.0-hybrid, gene09275-v1.0-hybrid, gene03403-v1.0-hybrid, gene13949-v1.0-hybrid, gene10699-v1.0-hybrid, gene29097-v1.0-hybrid, gene11030-v1.0-hybrid, gene18482-v1.0-hybrid, gene08489-v1.0-hybrid, gene18136-v1.0-hybrid, gene21990-v1.0-hybrid, gene30406-v1.0-hybrid, gene14709-v1.0-hybrid, gene26634-v1.0-hybrid, gene29471-v1.0-hybrid,
gene10861-v1.0-hybrid, gene21064-v1.0-hybrid, gene22809-v1.0-hybrid, gene30304-v1.0-hybrid, gene10960-v1.0-hybrid, gene08265-v1.0-hybrid, gene28672-v1.0-hybrid, gene16057-v1.0-hybrid, gene19681-v1.0-hybrid, gene08363-v1.0-hybrid, gene12793-v1.0-hybrid, gene14884-v1.0-hybrid, gene07865-v1.0-hybrid, gene09051-v1.0-hybrid, gene31032-v1.0-hybrid, gene01041-v1.0-hybrid, gene32379-v1.0-hybrid, gene22427-v1.0-hybrid, gene27804-v1.0-hybrid, gene28843-v1.0-hybrid, gene03303-v1.0-hybrid, gene05304-v1.0-hybrid, gene08514-v1.0-hybrid, gene14683-v1.0-hybrid, gene11626-v1.0-hybrid,
gene30958-v1.0-hybrid, gene35016-v1.0-hybrid, gene16160-v1.0-hybrid, gene04353-v1.0-hybrid, gene32129-v1.0-hybrid, gene10639-v1.0-hybrid, gene02456-v1.0-hybrid, gene01890-v1.0-hybrid, gene11899-v1.0-hybrid, gene12762-v1.0-hybrid, gene15603-v1.0-hybrid, gene12316-v1.0-hybrid, gene21431-v1.0-hybrid, gene31188-v1.0-hybrid, gene30915-v1.0-hybrid, gene31462-v1.0-hybrid, gene08238-v1.0-hybrid, gene26786-v1.0-hybrid, gene11631-v1.0-hybrid, gene06731-v1.0-hybrid, gene26150-v1.0-hybrid, gene22205-v1.0-hybrid, gene20329-v1.0-hybrid, gene14669-v1.0-hybrid, gene04231-v1.0-hybrid,
gene19831-v1.0-hybrid, gene17687-v1.0-hybrid, gene21194-v1.0-hybrid, gene05275-v1.0-hybrid, gene12688-v1.0-hybrid, gene04786-v1.0-hybrid, gene09112-v1.0-hybrid, gene28552-v1.0-hybrid, gene26546-v1.0-hybrid, gene26175-v1.0-hybrid, gene16777-v1.0-hybrid, gene12528-v1.0-hybrid, gene20146-v1.0-hybrid, gene30681-v1.0-hybrid, gene17114-v1.0-hybrid, gene24654-v1.0-hybrid, gene06133-v1.0-hybrid, gene19601-v1.0-hybrid, gene12251-v1.0-hybrid, gene11376-v1.0-hybrid, gene00561-v1.0-hybrid, gene21620-v1.0-hybrid, gene05698-v1.0-hybrid, gene13513-v1.0-hybrid, gene17879-v1.0-hybrid
